Phosphatidylglycerol biosynthesis in Paracoccus salipaludis

Class: Phospholipid metabolism. Proteins placed by automatic annotation (unreviewed entries).

Sub-pathway: phosphatidylglycerol from CDP-diacylglycerol
Step 2 of 2: phosphatidylglycerophosphatase (EC 3.1.3.27). Genes: CK240_14170 (A0A2A2GHP8)
  a 1,2-diacyl-sn-glycero-3-phospho-(1'-sn-glycero-3'-phosphate) + H2O = a 1,2-diacyl-sn-glycero-3-phospho-(1'-sn-glycerol) + phosphate [RHEA:33751]
